# Phenylalanine, tyrosine and tryptophan biosynthesis - Sphingobium yanoikuyae
KEGG pathway sya00400
Organism: Sphingobium yanoikuyae (Prokaryotes > Bacteria > Alphaproteobacteria > Sphingobium)
Derived from the reference map by orthology, which does not show that the pathway is active here.
Class: Metabolism > Amino acid metabolism

## Shikimate pathway, phosphoenolpyruvate + erythrose-4P => chorismate (module M00022, complete in this genome)
1. Phosphoenolpyruvate + D-Erythrose 4-phosphate => 2-Dehydro-3-deoxy-D-arabino-heptonate 7-phosphate. Phosphoenolpyruvate + D-Erythrose 4-phosphate + H2O <=> 2-Dehydro-3-deoxy-D-arabino-heptonate 7-phosphate + Orthophosphate (R01826, EC 2.5.1.54). Catalysed by 3-deoxy-7-phosphoheptulonate synthase: A6768_15865.
2. 2-Dehydro-3-deoxy-D-arabino-heptonate 7-phosphate => 3-Dehydroquinate. 2-Dehydro-3-deoxy-D-arabino-heptonate 7-phosphate <=> 3-Dehydroquinate + Orthophosphate (R03083, EC 4.2.3.4). Catalysed by 3-dehydroquinate synthase: A6768_02595.
3. 3-Dehydroquinate <=> 3-Dehydroshikimate. 3-Dehydroquinate <=> 3-Dehydroshikimate + H2O (R03084, EC 4.2.1.10). Catalysed by 3-dehydroquinate dehydratase II: aroQ (A6768_00130).
4. 3-Dehydroshikimate <=> Shikimate. Shikimate + NADP+ <=> 3-Dehydroshikimate + NADPH + H+ (R02413, EC 1.1.1.25). Catalysed by shikimate dehydrogenase: A6768_11180, aroE (A6768_21230).
5. Shikimate => Shikimate 3-phosphate. ATP + Shikimate <=> ADP + Shikimate 3-phosphate (R02412, EC 2.7.1.71). Catalysed by shikimate kinase: A6768_02600.
6. Shikimate 3-phosphate <=> 5-O-(1-Carboxyvinyl)-3-phosphoshikimate. Phosphoenolpyruvate + Shikimate 3-phosphate <=> Orthophosphate + 5-O-(1-Carboxyvinyl)-3-phosphoshikimate (R03460, EC 2.5.1.19). Catalysed by 3-phosphoshikimate 1-carboxyvinyltransferase: aroA (A6768_13625).
7. 5-O-(1-Carboxyvinyl)-3-phosphoshikimate => Chorismate. 5-O-(1-Carboxyvinyl)-3-phosphoshikimate <=> Chorismate + Orthophosphate (R01714, EC 4.2.3.5). Catalysed by chorismate synthase: A6768_23605.

## Tryptophan biosynthesis, chorismate => tryptophan (module M00023, complete in this genome)
1. Chorismate => Anthranilate. Chorismate + Ammonia <=> Anthranilate + Pyruvate + H2O (R00985, EC 4.1.3.27). Catalysed by anthranilate synthase component I: trpE (A6768_02830); anthranilate synthase component II: A6768_10105. Alternatively: Chorismate + L-Glutamine <=> Anthranilate + Pyruvate + L-Glutamate (R00986, EC 4.1.3.27). Catalysed by anthranilate synthase component I: trpE; anthranilate synthase component II: A6768_10105.
2. Anthranilate <=> N-(5-Phospho-D-ribosyl)anthranilate. N-(5-Phospho-D-ribosyl)anthranilate + Diphosphate <=> Anthranilate + 5-Phospho-alpha-D-ribose 1-diphosphate (R01073, EC 2.4.2.18). Catalysed by anthranilate phosphoribosyltransferase: trpD (A6768_10120).
3. N-(5-Phospho-D-ribosyl)anthranilate <=> 1-(2-Carboxyphenylamino)-1-deoxy-D-ribulose 5-phosphate (R03509, EC 5.3.1.24). Catalysed by phosphoribosylanthranilate isomerase: A6768_13520.
4. 1-(2-Carboxyphenylamino)-1-deoxy-D-ribulose 5-phosphate <=> Indoleglycerol phosphate. 1-(2-Carboxyphenylamino)-1-deoxy-D-ribulose 5-phosphate <=> Indoleglycerol phosphate + CO2 + H2O (R03508, EC 4.1.1.48). Catalysed by indole-3-glycerol phosphate synthase: A6768_10125.
5. Indoleglycerol phosphate <=> L-Tryptophan. L-Serine + Indoleglycerol phosphate <=> L-Tryptophan + D-Glyceraldehyde 3-phosphate + H2O (R02722, EC 4.2.1.20). Catalysed by tryptophan synthase alpha chain: A6768_13530; tryptophan synthase beta chain: trpB (A6768_13525).

## Phenylalanine biosynthesis, chorismate => phenylpyruvate => phenylalanine (module M00024, complete in this genome)
1. Chorismate <=> Prephenate (R01715, EC 5.4.99.5). Catalysed by chorismate mutase: A6768_14880.
2. Prephenate => Phenylpyruvate. Prephenate <=> Phenylpyruvate + H2O + CO2 (R01373, EC 4.2.1.51). Catalysed by prephenate dehydratase: A6768_02305.
3. Phenylpyruvate <=> L-Phenylalanine. L-Phenylalanine + 2-Oxoglutarate <=> Phenylpyruvate + L-Glutamate (R00694, EC 2.6.1.1, 2.6.1.57, 2.6.1.9). Catalysed by aspartate aminotransferase: A6768_25690; histidinol-phosphate aminotransferase: A6768_02270, A6768_15320, A6768_15325, A6768_15770, A6768_19950; aromatic-amino-acid transaminase: A6768_22400.

## Tyrosine biosynthesis, chorismate => arogenate => tyrosine (module M00040, complete in this genome)
1. Chorismate <=> Prephenate. Reaction R01715 (A6768_14880), as in step 1 of module M00024.
2. Prephenate => L-Arogenate. Oxaloacetate + L-Arogenate <=> L-Aspartate + Prephenate (R01731, EC 2.6.1.57). Catalysed by aromatic-amino-acid transaminase: A6768_22400.
3. L-Arogenate => L-Tyrosine. L-Arogenate + NAD+ <=> L-Tyrosine + CO2 + NADH + H+ (R00732, EC 1.3.1.43). Catalysed by cyclohexadieny/prephenate dehydrogenase: A6768_19955.

## Tyrosine biosynthesis, chorismate => HPP => tyrosine (module M00025, partly present)
1. Chorismate <=> Prephenate. Reaction R01715 (A6768_14880), as in step 1 of module M00024.
2. Prephenate <=> 3-(4-Hydroxyphenyl)pyruvate. Prephenate + NAD+ <=> 3-(4-Hydroxyphenyl)pyruvate + CO2 + NADH + H+ (R01728, EC 1.3.1.12). Catalysed by cyclohexadieny/prephenate dehydrogenase: A6768_19955.
3. 3-(4-Hydroxyphenyl)pyruvate <=> L-Tyrosine. L-Tyrosine + 2-Oxoglutarate <=> 3-(4-Hydroxyphenyl)pyruvate + L-Glutamate (R00734, EC 2.6.1.1, 2.6.1.57, 2.6.1.9). Catalysed by aspartate aminotransferase: A6768_25690; histidinol-phosphate aminotransferase: A6768_02270, A6768_15320, A6768_15325, A6768_15770, A6768_19950; aromatic-amino-acid transaminase: A6768_22400.

## Further reactions
  L-Arogenate => L-Phenylalanine. L-Arogenate <=> L-Phenylalanine + H2O + CO2 (R00691, EC 4.2.1.51). Catalysed by prephenate dehydratase: A6768_02305.
  3-Dehydroshikimate => 3,4-Dihydroxybenzoate. 3-Dehydroshikimate <=> 3,4-Dihydroxybenzoate + H2O (R01627, EC 4.2.1.118). Catalysed by 3-dehydroshikimate dehydratase: A6768_16980.
  Shikimate <=> 3-Dehydroshikimate. Shikimate + PQQ <=> 3-Dehydroshikimate + PQQH2 (R02415, EC 1.1.5.8). Catalysed by quinate dehydrogenase (quinone): A6768_04825.
  Shikimate <=> 3-Dehydroshikimate. Shikimate + NAD+ <=> 3-Dehydroshikimate + NADH + H+ (R06847, EC 1.1.1.24). Catalysed by quinate/shikimate dehydrogenase (NAD+): A6768_16970.
  Indoleglycerol phosphate <=> Indole. Indoleglycerol phosphate <=> Indole + D-Glyceraldehyde 3-phosphate (R02340, EC 4.2.1.20). Catalysed by tryptophan synthase alpha chain: A6768_13530; tryptophan synthase beta chain: trpB.
  Indole => L-Tryptophan. L-Serine + Indole <=> L-Tryptophan + H2O (R00674, EC 4.2.1.20). Catalysed by tryptophan synthase alpha chain: A6768_13530; tryptophan synthase beta chain: trpB.
  L-Phenylalanine => L-Tyrosine. Tetrahydrobiopterin + L-Phenylalanine + Oxygen <=> Dihydrobiopterin + L-Tyrosine + H2O (R01795, EC 1.14.16.1). Catalysed by phenylalanine-4-hydroxylase: A6768_22395.
  Quinate <=> 3-Dehydroquinate. Quinate + NAD+ <=> 3-Dehydroquinate + NADH + H+ (R01872, EC 1.1.1.24). Catalysed by quinate/shikimate dehydrogenase (NAD+): A6768_16970.
  Quinate <=> 3-Dehydroquinate. Quinate + PQQ <=> PQQH2 + 3-Dehydroquinate (R01873, EC 1.1.5.8). Catalysed by quinate dehydrogenase (quinone): A6768_04825.

## Modules complete in this genome
  Shikimate pathway, phosphoenolpyruvate + erythrose-4P => chorismate (M00022)
  Tryptophan biosynthesis, chorismate => tryptophan (M00023)
  Phenylalanine biosynthesis, chorismate => phenylpyruvate => phenylalanine (M00024)
  Tyrosine biosynthesis, chorismate => arogenate => tyrosine (M00040)
